Organism: Toxoplasma gondii VEG. Proteins placed by automatic annotation (unreviewed entries).

Other members. Genes: TGVEG_216740 (B9QNI0)

Pathway: FMN biosynthesis (cofactor biosynthesis) in Toxoplasma gondii VEG.
